Organism: Aegilops tauschii
Source: MapMan bin assignment (PLAZA 5.0)

Plastidial mRNA chaperone (1):
AET3Gv20523300

Plastidial mRNA factor (1):
AET3Gv20648400

Plastidial mRNA factor (1):
AET3Gv20286000

Plastidial mRNA factor (2):
AET7Gv21207200, AET2Gv20384900

Plastidial transcript stability factor (1):
AET5Gv20396600

Plastidial transcript stability factor (1):
AET4Gv20481000

Plastidial factor (1):
AET3Gv21225000

Mitochondrial transcript stability factor (1):
AET2Gv20779500

Plastidial factor (1):
AET4Gv20609500

MapMan bin: RNA processing > organelle machinery > post-transcriptional gene expression regulation
Identifier: 16.11.5
Parent bin: RNA processing > organelle machinery
Child terms with annotated genes: RNA processing > organelle machinery > post-transcriptional gene expression regulation > plastidial mRNA chaperone (RLSB/BSF) (1); RNA processing > organelle machinery > post-transcriptional gene expression regulation > plastidial mRNA processing factor (SOT5) (1); RNA processing > organelle machinery > post-transcriptional gene expression regulation > plastidial mRNA processing factor (DG1) (1); RNA processing > organelle machinery > post-transcriptional gene expression regulation > plastidial mRNA processing factor (PPR10) (2); RNA processing > organelle machinery > post-transcriptional gene expression regulation > plastidial transcript stability factor (HCF152) (1); RNA processing > organelle machinery > post-transcriptional gene expression regulation > plastidial transcript stability factor (HCF107) (1); RNA processing > organelle machinery > post-transcriptional gene expression regulation > plastidial RNA processing factor (PPR287) (1); RNA processing > organelle machinery > post-transcriptional gene expression regulation > mitochondrial transcript stability factor (MTSF1) (1); RNA processing > organelle machinery > post-transcriptional gene expression regulation > plastidial RNA processing factor (SVR7) (1)
